Chorismate biosynthesis in Anaeromyxobacter dehalogenans 2CP-1

Class: Metabolic intermediate biosynthesis. Proteins placed by automatic annotation (unreviewed entries).

Sub-pathway: chorismate from D-erythrose 4-phosphate and phosphoenolpyruvate
Step 1 of 7: 3-deoxy-7-phosphoheptulonate synthase (EC 2.5.1.54). Genes: A2cp1_1848 (B8J6K9), A2cp1_3149 (B8JG81)
  D-erythrose 4-phosphate + phosphoenolpyruvate + H2O = 7-phospho-2-dehydro-3-deoxy-D-arabino-heptonate + phosphate [RHEA:14717]
Step 3 of 7: 3-dehydroquinate dehydratase (EC 4.2.1.10). Genes: aroQ (A2cp1_0211, B8J8X2)
  3-dehydroquinate = 3-dehydroshikimate + H2O [RHEA:21096]
Step 5 of 7: shikimate kinase (EC 2.7.1.71). Genes: aroK (A2cp1_0209, B8J8X0)
  shikimate + ATP = 3-phosphoshikimate + ADP + H(+) [RHEA:13121]
